One subsystem of EMBL GEMs Thermogemmatispora onikobensis NBRC 111776, a genome-scale metabolic model of Thermogemmatispora onikobensis NBRC 111776: 3 reactions and 3 genes.
The model file names no subsystems; reactions are grouped by the subsystem or pathway that their identifiers have in BiGG, VMH, KEGG or MetaCyc, so a group may be only a fragment of its pathway.

reaction | equation | compartment | EC | gene rule | PMID
DCTP deaminase | CTP + H+ + H2O -> Ammonium + UTP | cytosol | 3.5.4.13 | WP_084658549.1 | -
Pyruvate kinase(5) | H+ + IDP + Phosphoenolpyruvate -> ITP + Pyruvate | cytosol | 2.7.1.40 | WP_069803403.1 | -
Pyrimidine-nucleoside phosphorylase (cytosine) | Cytosine + Alpha-D-Ribose 1-phosphate -> Cytidine + Phosphate | cytosol | 2.4.2.2 | WP_069804742.1 | -

Genes: WP_084658549.1, WP_069803403.1, WP_069804742.1

Subsystem: Pyrimidine metabolism